Pentose phosphate pathway in Capsella rubella

Organism: Capsella rubella. PlantSEED functional roles with their genes and reactions; genes were assigned by protein similarity to curated Arabidopsis enzymes.

Transketolase (EC 2.2.1.1)
  genes: Carubv10022709m, Carubv10016731m
  Glyceraldehyde3-phosphate + beta-D-Fructose 6-phosphate <=> D-Xylulose5-phosphate + D-Erythrose4-phosphate
  Glyceraldehyde3-phosphate + Sedoheptulose7-phosphate <=> ribose-5-phosphate + D-Xylulose5-phosphate
Ribose-phosphate pyrophosphokinase (EC 2.7.6.1)
  genes: Carubv10009207m, Carubv10023577m, Carubv10009342m, Carubv10023348m
  ATP + ribose-5-phosphate <=> AMP + H+ + PRPP
Gluconokinase (EC 2.7.1.12)
  genes: Carubv10014722m
  ATP + GLCN <=> ADP + H+ + 6-Phospho-D-gluconate
6-phosphogluconate dehydrogenase, decarboxylating (EC 1.1.1.44)
  genes: Carubv10013557m, Carubv10022193m, Carubv10007559m
  NADP + 6-Phospho-D-gluconate <=> NADPH + CO2 + D-Ribulose5-phosphate
  NAD + 6-Phospho-D-gluconate <=> NADH + CO2 + D-Ribulose5-phosphate
Ribulose-phosphate 3-epimerase (EC 5.1.3.1)
  genes: Carubv10021593m, Carubv10026923m
  D-Ribulose5-phosphate <=> D-Xylulose5-phosphate
Transaldolase (EC 2.2.1.2)
  genes: Carubv10009318m, Carubv10000972m
  Glyceraldehyde3-phosphate + Sedoheptulose7-phosphate <=> D-Erythrose4-phosphate + beta-D-Fructose 6-phosphate
Glucose-6-phosphate 1-dehydrogenase (EC 1.1.1.49)
  genes: Carubv10002988m, Carubv10012299m, Carubv10017030m, Carubv10004456m, Carubv10004603m, Carubv10011205m
  NADP + beta-D-Glucose 6-phosphate <=> NADPH + H+ + 6-phospho-D-glucono-1-5-lactone
6-phosphogluconolactonase (EC 3.1.1.31), eukaryotic type
  genes: Carubv10002660m, Carubv10002841m, Carubv10010036m, Carubv10001791m
  H2O + 6-phospho-D-glucono-1-5-lactone => H+ + 6-Phospho-D-gluconate
Ribose 5-phosphate isomerase A (EC 5.3.1.6)
  genes: Carubv10018572m, Carubv10014364m, Carubv10020700m
  ribose-5-phosphate <=> D-Ribulose5-phosphate
Ribokinase (EC 2.7.1.12)
  genes: Carubv10026607m, Carubv10009429m
  ATP + beta-D-Ribofuranose <=> ADP + H+ + ribose-5-phosphate

Class: Central Carbon

MetaCyc pathways covered: pentose phosphate pathway (non-oxidative branch); pentose phosphate pathway (oxidative branch) I